Pathway: Nicotinate and nicotinamide metabolism - Qipengyuania citrea
KEGG pathway qci00760
Organism: Qipengyuania citrea (Prokaryotes > Bacteria > Alphaproteobacteria > Qipengyuania)
Genes are placed on KEGG's reference pathway by orthology. The organism may not use every step.
Class: Metabolism > Metabolism of cofactors and vitamins

NAD biosynthesis, aspartate => quinolinate => NAD (module M00115, complete in this genome):
1. L-Aspartate => Iminoaspartate. L-Aspartate + Oxygen <=> Iminoaspartate + Hydrogen peroxide (R00481, EC 1.4.3.16). Catalysed by L-aspartate oxidase: nadB (NCF85_15960).
2. Iminoaspartate => Quinolinate. Quinolinate + 2 H2O + Orthophosphate <=> Iminoaspartate + Glycerone phosphate (R04292, EC 2.5.1.72). Catalysed by quinolinate synthase: nadA (NCF85_01455).
3. Quinolinate => Nicotinate D-ribonucleotide. Nicotinate D-ribonucleotide + Diphosphate + CO2 <=> Quinolinate + 5-Phospho-alpha-D-ribose 1-diphosphate (R03348, EC 2.4.2.19). Catalysed by nicotinate-nucleotide pyrophosphorylase (carboxylating): nadC (NCF85_15040).
4. Nicotinate D-ribonucleotide <=> Deamino-NAD+. ATP + Nicotinate D-ribonucleotide <=> Diphosphate + Deamino-NAD+ (R03005, EC 2.7.7.18). Catalysed by nicotinate-nucleotide adenylyltransferase: NCF85_14510.
5. Deamino-NAD+ => NAD+. ATP + Deamino-NAD+ + L-Glutamine + H2O <=> AMP + Diphosphate + NAD+ + L-Glutamate (R00257, EC 6.3.5.1). Catalysed by NAD+ synthase (glutamine-hydrolysing): NCF85_04510.

Further reactions:
* Succinate semialdehyde => Succinate. Succinate semialdehyde + NAD+ + H2O <=> Succinate + NADH + H+ (R00713, EC 1.2.1.16). Catalysed by succinate-semialdehyde dehydrogenase / glutarate-semialdehyde dehydrogenase: NCF85_09130, NCF85_16620.
* Succinate semialdehyde => Succinate. Succinate semialdehyde + NADP+ + H2O <=> Succinate + NADPH + H+ (R00714, EC 1.2.1.16, 1.2.1.79). Catalysed by succinate-semialdehyde dehydrogenase / glutarate-semialdehyde dehydrogenase: NCF85_09130, NCF85_16620.
* Nicotinate D-ribonucleotide => Nicotinate D-ribonucleoside. Nicotinate D-ribonucleotide + H2O <=> Nicotinate D-ribonucleoside + Orthophosphate (R03346, EC 3.1.3.5). Catalysed by 5'/3'-nucleotidase: surE (NCF85_01565).
* Deamino-NAD+ => Nicotinate D-ribonucleotide. Deamino-NAD+ + H2O <=> AMP + Nicotinate D-ribonucleotide (R03004, EC 3.6.1.22, 3.6.1.9). Catalysed by NAD+ diphosphatase: nudC (NCF85_03450); nucleoside triphosphate diphosphatase: mazG (NCF85_06330).
* NAD+ => Nicotinamide D-ribonucleotide. NAD+ + H2O <=> AMP + Nicotinamide D-ribonucleotide (R00103, EC 3.6.1.22, 3.6.1.9). Catalysed by NAD+ diphosphatase: nudC; nucleoside triphosphate diphosphatase: mazG.
* Nicotinamide D-ribonucleotide <=> NAD+. ATP + Nicotinamide D-ribonucleotide <=> Diphosphate + NAD+ (R00137, EC 2.7.7.18). Catalysed by nicotinate-nucleotide adenylyltransferase: NCF85_14510.
* NAD+ => NADP+. ATP + NAD+ <=> ADP + NADP+ (R00104, EC 2.7.1.23). Catalysed by NAD+ kinase: NCF85_04815.
* NAD+ => Nicotinamide. NAD+ + Histone N6-acetyl-L-lysine + H2O <=> Nicotinamide + Histone-L-lysine + O-Acetyl-ADP-ribose + H+ (R10633, EC 2.3.1.286). Catalysed by NAD-dependent protein deacetylase/lipoamidase: NCF85_00895.
* NAD+ => Nicotinamide. NAD+ + Protein N6-acetyl-L-lysine + H2O <=> Nicotinamide + Protein lysine + O-Acetyl-ADP-ribose + H+ (R10634, EC 2.3.1.286). Catalysed by NAD-dependent protein deacetylase/lipoamidase: NCF85_00895.
* NAD+ <=> NADP+. NADPH + NAD+ + H+ <=> NADP+ + NADH + H+ (R13176, EC 7.1.1.1). Catalysed by proton-translocating NAD(P)+ transhydrogenase subunit alpha: NCF85_02795, NCF85_02805; proton-translocating NAD(P)+ transhydrogenase subunit beta: NCF85_02810.
* Nicotinamide D-ribonucleotide => Nicotinate D-ribonucleotide. Nicotinamide D-ribonucleotide + H2O <=> Nicotinate D-ribonucleotide + Ammonia (R02322, EC 3.5.1.42). Catalysed by nicotinamide-nucleotide amidase: NCF85_06380, NCF85_07140, NCF85_11300.
* Nicotinamide D-ribonucleotide => Nicotinamide-beta-riboside. Nicotinamide D-ribonucleotide + H2O <=> Nicotinamide-beta-riboside + Orthophosphate (R02323, EC 3.1.3.5). Catalysed by 5'/3'-nucleotidase: surE.

Modules complete in this genome:
* NAD biosynthesis, aspartate => quinolinate => NAD (M00115)
